Organism: Endomicrobium proavitum. Proteins placed by automatic annotation (unreviewed entries).

Sub-pathway: 2-oxobutanoate from pyruvate
Step 1 of 3: (R)-citramalate synthase (EC 2.3.3.21). Genes: Epro_1167 (A0A0G3WIS6)
  pyruvate + acetyl-CoA + H2O = (3R)-citramalate + CoA + H(+) [RHEA:19045]

Sub-pathway: L-isoleucine from 2-oxobutanoate
Step 1 of 4: acetolactate synthase (EC 2.2.1.6). Genes: ilvH (Epro_1171, A0A0G3WKZ1), ilvB (Epro_1170, A0A0G3WM54)
  2 pyruvate + H(+) = (2S)-2-acetolactate + CO2 [RHEA:25249]
Step 2 of 4: ketol-acid reductoisomerase (NADP(+)) (EC 1.1.1.86); ketol-acid reductoisomerase [NAD(P)(+)] (EC 1.1.1.383). Genes: ilvC (Epro_1173, A0A0G3WL15)
  (2R)-2,3-dihydroxy-3-methylbutanoate + NADP(+) = (2S)-2-acetolactate + NADPH + H(+) [RHEA:22068]
  (2R,3R)-2,3-dihydroxy-3-methylpentanoate + NADP(+) = (S)-2-ethyl-2-hydroxy-3-oxobutanoate + NADPH + H(+) [RHEA:13493]
Step 3 of 4: dihydroxy-acid dehydratase (EC 4.2.1.9). Genes: ilvD (Epro_1168, A0A0G3WL11)
  (2R)-2,3-dihydroxy-3-methylbutanoate = 3-methyl-2-oxobutanoate + H2O [RHEA:24809]
  (2R,3R)-2,3-dihydroxy-3-methylpentanoate = (S)-3-methyl-2-oxopentanoate + H2O [RHEA:27694]
Step 4 of 4: branched-chain-amino-acid transaminase (EC 2.6.1.42). Genes: ilvE (Epro_0445, A0A0G3WJZ2)
  L-leucine + 2-oxoglutarate = 4-methyl-2-oxopentanoate + L-glutamate [RHEA:18321]
  L-valine + 2-oxoglutarate = 3-methyl-2-oxobutanoate + L-glutamate [RHEA:24813]
  L-isoleucine + 2-oxoglutarate = (S)-3-methyl-2-oxopentanoate + L-glutamate [RHEA:24801]

Pathway: L-isoleucine biosynthesis (amino-acid biosynthesis) in Endomicrobium proavitum.
